# RNA polymerase - Streptococcus mitis
KEGG pathway smb03020
Organism: Streptococcus mitis (Prokaryotes > Bacteria > Bacilli > Streptococcus)
Genes are placed on KEGG's reference pathway by orthology. The organism may not use every step.
Class: Genetic Information Processing > Transcription

[Genes]
* rpoA (smi_1879): DNA-dependent RNA polymerase, alpha subunit [K03040; EC 2.7.7.6]
* rpoB (smi_1847): DNA-dependent RNA Polymerase, beta subunit [K03043; EC 2.7.7.6]
* rpoC (smi_1846): DNA-dependent RNA Polymerase, beta-prime subunit [K03046; EC 2.7.7.6]
* rpoE (smi_0400): DNA-directed RNA polymerase subunit delta [K03048]
* rpoZ (smi_1627): DNA-dependent RNA Polymerase, omega subunit [K03060; EC 2.7.7.6]
